Alanine and Aspartate Metabolism in Campylobacter hepaticus HV10
Subsystem of EMBL GEMs Campylobacter hepaticus HV10, a genome-scale metabolic model of Campylobacter hepaticus HV10. It holds 6 reactions and 5 genes.
The model file names no subsystems; reactions are grouped by the subsystem or pathway that their identifiers have in BiGG, VMH, KEGG or MetaCyc, so a group may be only a fragment of its pathway.

reaction | equation | compartment | EC | gene rule | PMID
ALAR: Alanine racemase | L-Alanine ⇌ D-Alanine | cytosol | 5.1.1.1 | A2J15_RS02360 | -
ALATA_L: L-alanine transaminase | 2-Oxoglutarate + L-Alanine ⇌ L-Glutamate + Pyruvate | cytosol | 2.6.1.2 | A2J15_RS05335 | -
ASPTA: Aspartate transaminase | 2-Oxoglutarate + L-Aspartate ⇌ L-Glutamate + Oxaloacetate | cytosol | 2.6.1.1 | A2J15_RS02925 | -
ASNN: L-asparaginase | L-Asparagine + H2O → L-Aspartate + Ammonium | cytosol | 3.5.1.38 | WP_066779315.1 | -
ASPT: L-aspartase | L-Aspartate → Fumarate + Ammonium | cytosol | 4.3.1.1 | aspA | -
ASNNpp: L-asparaginase | L-Asparagine + H2O → L-Aspartate + Ammonium | periplasm | 3.5.1.38 | WP_066779315.1 | -

Genes: A2J15_RS02360, A2J15_RS05335, WP_066779315.1, aspA, A2J15_RS02925